One subsystem of Aeromonas_bestiarum_S12_bc12_testmultiplegenomes (TheMEMOLab/SalmonMicrobialGenomeAtlas_SMGA), a genome-scale metabolic model of Aeromonas bestiarum: 4 reactions and 3 genes.

reaction | equation | compartment | EC | gene rule | PMID
Dimethylallyltranstransferase | Dimethylallyl diphosphate + Isopentenyl diphosphate -> Geranyl diphosphate + Diphosphate | cytosol | 2.5.1.1 | - | -
Geranyltranstransferase | Geranyl diphosphate + Isopentenyl diphosphate -> Farnesyl diphosphate + Diphosphate | cytosol | 2.5.1.10 | Aeromonas_bestiarum_S12_bc12__testmultiplegenomes.RAST.CDS.947 | -
Farnesyltranstransferase (Trans, Trans, Cis-Geranylgeranyl Diphosphate-Generating) | Farnesyl diphosphate + Isopentenyl diphosphate -> Diphosphate + trans,trans,cis-Geranylgeranyl diphosphate | cytosol | 2.5.1.- | Aeromonas_bestiarum_S12_bc12__testmultiplegenomes.RAST.CDS.3235 | -
Octaprenyl pyrophosphate synthase | Farnesyl diphosphate + 5 Isopentenyl diphosphate -> all-trans-Octaprenyl diphosphate + 5 Diphosphate | cytosol | 2.5.1.90 | Aeromonas_bestiarum_S12_bc12__testmultiplegenomes.RAST.CDS.3532 | -

Genes: Aeromonas_bestiarum_S12_bc12__testmultiplegenomes.RAST.CDS.3235, Aeromonas_bestiarum_S12_bc12__testmultiplegenomes.RAST.CDS.947, Aeromonas_bestiarum_S12_bc12__testmultiplegenomes.RAST.CDS.3532

Subsystem: Cholesterol metabolism